MapMan bin: Solute transport > primary active transport > P-type ATPase superfamily
Species: Solanum lycopersicum
Database: MapMan bin assignment (MapMan store resource 539)
Identifier: 24.1.2
Parent bin: Solute transport > primary active transport
Child terms with annotated genes: Solute transport > primary active transport > P-type ATPase superfamily > P1 family (8); Solute transport > primary active transport > P-type ATPase superfamily > P2 family (12); Solute transport > primary active transport > P-type ATPase superfamily > P3 family (8); Solute transport > primary active transport > P-type ATPase superfamily > P4 family (17); Solute transport > primary active transport > P-type ATPase superfamily > P5 family (1)

Solute transport > primary active transport > P-type ATPase superfamily > P1 family (8):
- LOC101249509 (probable cadmium/zinc-transporting ATPase HMA1, chloroplastic)
- LOC101261734 (probable copper-transporting ATPase HMA5)
- LOC101263483 (copper-transporting ATPase RAN1)
- LOC101265776 (copper-transporting ATPase PAA1, chloroplastic)
- LOC101267322 (cadmium/zinc-transporting ATPase HMA3-like)
- LOC101267332 (copper-transporting ATPase PAA2, chloroplastic)
- Solyc08g080870
- Solyc11g062100

Solute transport > primary active transport > P-type ATPase superfamily > P2 family (12):
ACA10, LCA1, LOC101253440, LOC101257236, LOC101260132, LOC101260388, LOC101262099, LOC101265214, LOC104649390, Solyc02g064680, Solyc07g022780, Solyc07g022790

Solute transport > primary active transport > P-type ATPase superfamily > P3 family (8):
- LHA1 (H+-ATPase)
- LHA2 (plasma membrane H+-ATPase)
- LHA4 (H(+)-ATPase 4)
- LOC101247697 (ATPase 9, plasma membrane-type-like)
- LOC101266320 (plasma membrane ATPase 4)
- LOC101267257 (plasma membrane ATPase 1-like)
- Solyc07g005033
- Solyc07g005037

Solute transport > primary active transport > P-type ATPase superfamily > P4 family (17):
- Solyc08g023460
- Solyc11g017170
- Solyc02g086800
- Solyc01g011100
- LOC101259344 (phospholipid-transporting ATPase 6)
- LOC101248674 (phospholipid-transporting ATPase 3-like)
- Solyc01g011090
- Solyc05g010120
- LOC101262795 (probable phospholipid-transporting ATPase 4)
- LOC101252122 (phospholipid-transporting ATPase 1)
- Solyc12g062510
- Solyc02g069420
- LOC101253757 (probable phospholipid-transporting ATPase 4)
- LOC101260883 (phospholipid-transporting ATPase 1-like)
- Solyc02g069430
- LOC101256591 (ALA-interacting subunit 1)
- LOC101262267 (ALA-interacting subunit 5)

Solute transport > primary active transport > P-type ATPase superfamily > P5 family (1):
- LOC101249766 (probable manganese-transporting ATPase PDR2)
